Organism: Cucumis sativus
Source: MapMan bin assignment (MapMan store resource 536)

3'-hydroxylase (1):
csav3_1g002840

Flavanone 3-hydroxylase (2):
csav3_3g000790, csav3_6g009030

MapMan bin: Secondary metabolism > phenolics > flavonoid biosynthesis > dihydroflavonols
Identifier: 9.2.2.5
Parent bin: Secondary metabolism > phenolics > flavonoid biosynthesis
Child terms with annotated genes: Secondary metabolism > phenolics > flavonoid biosynthesis > dihydroflavonols > flavonoid 3'-hydroxylase (1); Secondary metabolism > phenolics > flavonoid biosynthesis > dihydroflavonols > flavanone 3-hydroxylase (2)
